Basal transcription factors - Trametes versicolor
KEGG pathway tvs03022
Organism: Trametes versicolor (Eukaryotes > Fungi > Basidiomycetes > Agaricomycetes)
Derived from the reference map by orthology, which does not show that the pathway is active here.
Only part of this genome's gene assignments is listed here.
Class: Genetic Information Processing > Transcription

Genes
  TRAVEDRAFT_37523: CMGC/CDK/CDK7 protein kinase [K02202; EC 2.7.11.22, 2.7.11.23]
  TRAVEDRAFT_120915: TBP-domain-containing protein [K03120]
  TRAVEDRAFT_69052: transcription factor IIA alpha\/beta subunit [K03122]
  TRAVEDRAFT_152064: transcription initiation factor IIA gamma subunit [K03123]
  TRAVEDRAFT_143594: transcription initiation factor IIB [K03124]
  TRAVEDRAFT_142011: uncharacterized protein [K03126]
  TRAVEDRAFT_55102: uncharacterized protein [K03128]
  TRAVEDRAFT_158986: TFIID and SAGA subunit [K03130]
  TRAVEDRAFT_71405: transcription initiation factor TFIID complex subunit [K03131]
  TRAVEDRAFT_119719: uncharacterized protein [K03132]
  TRAVEDRAFT_148874: transcription initiation factor IID TAF10 subunit [K03134]
  TRAVEDRAFT_135383: TAFII28-domain-containing protein [K03135]
  TRAVEDRAFT_30851: uncharacterized protein [K03136]
  TRAVEDRAFT_30071: transcription initiation factor IIE subunit beta [K03137]
  TRAVEDRAFT_27372: transcription factor IIF subunit TFG1 [K03138]
  TRAVEDRAFT_168775: uncharacterized protein [K03139; EC 5.6.2.-]
  TRAVEDRAFT_72488: uncharacterized protein [K03139; EC 5.6.2.-]
  TRAVEDRAFT_161612: TFIIH/NER complex subunit TFB1 [K03141]
  TRAVEDRAFT_55967: TFIIH basal transcription factor complex subunit SSL1 [K03142]
  TRAVEDRAFT_142083: transcription factor Tfb4 [K03143]
  TRAVEDRAFT_126287: transcription factor Tfb2 [K03144]
  TRAVEDRAFT_112086: cyclin-like protein [K06634]
  TRAVEDRAFT_45450: CDK-activating kinase assembly factor [K10842]
  TRAVEDRAFT_169134: DNA helicase [K10843; EC 5.6.2.4]
  TRAVEDRAFT_119749: DNA repair helicase [K10844; EC 5.6.2.3]
  TRAVEDRAFT_129985: uncharacterized protein [K10845]
  TRAVEDRAFT_172147: nucleotide excision repair TFIIH subunit [K10845]
  TRAVEDRAFT_50667: nucleotide excision repair TFIIH subunit [K10845]
  TRAVEDRAFT_35317: uncharacterized protein [K14649]
  TRAVEDRAFT_55031: atypical/TAF1 protein kinase [K23358; EC 2.3.1.48]
  TRAVEDRAFT_61778: uncharacterized protein [K23358; EC 2.3.1.48]
